KBase model GCF_000016785.1: Phenylalanine, tyrosine and tryptophan biosynthesis
Organism: Thermotoga petrophila RKU-1
18 reactions and 14 genes.
The model file names no subsystems; reactions are grouped by the subsystem or pathway that their identifiers have in BiGG, VMH, KEGG or MetaCyc, so a group may be only a fragment of its pathway.

- ATP + Shikimate <=> ADP + H+ + 3-phosphoshikimate in the cytosol. ATP:shikimate 3-phosphotransferase (EC 2.7.1.71), encoded by TPET_RS02900. KEGG R02412.
- Phosphoenolpyruvate + 3-phosphoshikimate <=> Phosphate + 5-O--1-Carboxyvinyl-3-phosphoshikimate in the cytosol. Phosphoenolpyruvate:3-phosphoshikimate 5-O-(1-carboxyvinyl)-transferase (EC 2.5.1.19), encoded by TPET_RS02915. KEGG R03460.
- 5-O--1-Carboxyvinyl-3-phosphoshikimate => Phosphate + Chorismate in the cytosol. 5-O-(1-Carboxyvinyl)-3-phosphoshikimate phosphate-lyase (chorismate-forming) (EC 4.2.3.5), encoded by TPET_RS02905. KEGG R01714.
- L-Glutamine + Chorismate => Pyruvate + L-Glutamate + H+ + Anthranilate in the cytosol. Chorismate pyruvate-lyase (amino-accepting) (EC 4.1.3.27), encoded by TPET_RS04020 and TPET_RS04015. KEGG R00986.
- Anthranilate + PRPP => PPi + H+ + N-5-phosphoribosyl-anthranilate in the cytosol. N-(5-Phospho-D-ribosyl)anthranilate:pyrophosphate phosphoribosyl-transferase (EC 2.4.2.18), encoded by TPET_RS04020. KEGG R01073.
- N-5-phosphoribosyl-anthranilate <=> 1-(2-carboxyphenylamino)-1-deoxyribulose 5-phosphate in the cytosol. N-(5-Phospho-beta-D-ribosyl)anthranilate ketol-isomerase (EC 5.3.1.24), encoded by TPET_RS04030. KEGG R03509.
- H+ + 1-(2-carboxyphenylamino)-1-deoxyribulose 5-phosphate => H2O + CO2 + Indoleglycerol phosphate in the cytosol. 1-(2-Carboxyphenylamino)-1-deoxy-D-ribulose-5-phosphate carboxy-lyase(cyclizing) (EC 4.1.1.48), encoded by TPET_RS04025. KEGG R03508.
- Indoleglycerol phosphate <=> Glyceraldehyde3-phosphate + indol in the cytosol. (1S,2R)-1-C-(indol-3-yl)glycerol 3-phosphate D-glyceraldehyde-3-phosphate-lyase (EC 4.1.2.8, 4.2.1.20), encoded by TPET_RS04035 and TPET_RS04040. KEGG R02340.
- L-Serine + indol => H2O + L-Tryptophan in the cytosol. L-serine hydro-lyase (adding indole; L-tryptophan-forming) (EC 4.2.1.122, 4.2.1.20), encoded by TPET_RS04035 and TPET_RS04040. KEGG R00674.
- NH3 + Chorismate => H2O + Pyruvate + H+ + Anthranilate in the cytosol. chorismate pyruvate-lyase (amino-accepting; anthranilate-forming) (EC 4.1.3.27), encoded by TPET_RS04020 and TPET_RS04015. KEGG R00985.
- Chorismate => Prephenate in the cytosol. Chorismate pyruvatemutase (EC 5.4.99.5), no gene assigned. KEGG R01715.
- NAD + Prephenate => NADH + CO2 + p-hydroxyphenylpyruvate in the cytosol. Prephenate:NAD+ oxidoreductase(decarboxylating) (EC 1.3.1.12), encoded by TPET_RS02920. KEGG R01728.
- NADP + Prephenate => NADPH + CO2 + p-hydroxyphenylpyruvate in the cytosol. Prephenate:NADP+ oxidoreductase(decarboxylating) (EC 1.3.1.13), encoded by TPET_RS02920. KEGG R01730.
- H+ + Prephenate => H2O + CO2 + Phenylpyruvate in the cytosol. prephenate hydro-lyase (decarboxylating; phenylpyruvate-forming) (EC 4.2.1.51, 4.2.1.91), encoded by TPET_RS03950. KEGG R01373.
- NADP + Shikimate <=> NADPH + H+ + 3-Dehydroshikimate in the cytosol. Shikimate:NADP+ 3-oxidoreductase (EC 1.1.1.25, 1.1.1.282), encoded by TPET_RS02910. KEGG R02413.
- H2O + Phosphoenolpyruvate + D-Erythrose4-phosphate => Phosphate + DAHP in the cytosol. Phosphoenolpyruvate:D-erythrose-4-phosphate C-(1-carboxyvinyl)transferase (phosphate hydrolysing, 2-carboxy-2-oxoethyl-forming) (EC 2.5.1.54, 4.1.2.15), encoded by TPET_RS02925. KEGG R01826.
- DAHP => Phosphate + 5-Dehydroquinate in the cytosol. 2-Dehydro-3-deoxy-D-arabino-heptonate 7-phosphate phosphate-lyase (cyclyzing) (EC 4.2.3.4), encoded by TPET_RS02900. KEGG R03083.
- 5-Dehydroquinate => H2O + 3-Dehydroshikimate in the cytosol. 3-Dehydroquinate hydro-lyase (EC 4.2.1.10), encoded by TPET_RS02895. KEGG R03084.